# Pyruvate metabolism - Pelodictyon luteolum
KEGG pathway plt00620
Organism: Pelodictyon luteolum (Prokaryotes > Bacteria > Chlorobiota > Pelodictyon)
Projected from a reference pathway through KEGG orthologs, so not all of it need apply to this organism.
Class: Metabolism > Carbohydrate metabolism

## Pyruvate oxidation, pyruvate => acetyl-CoA (module M00307, complete in this genome)
(1) Pyruvate + Thiamin diphosphate => 2-(alpha-Hydroxyethyl)thiamine diphosphate. Reaction R00014. No gene is listed for this step.
(2) 2-(alpha-Hydroxyethyl)thiamine diphosphate + Enzyme N6-(lipoyl)lysine => [Dihydrolipoyllysine-residue acetyltransferase] S-acetyldihydrolipoyllysine + Thiamin diphosphate. Reaction R03270. No gene is listed for this step.
(3) [Dihydrolipoyllysine-residue acetyltransferase] S-acetyldihydrolipoyllysine <=> Acetyl-CoA + Enzyme N6-(dihydrolipoyl)lysine. Reaction R02569. No gene is listed for this step.
  Alternative to steps 1-3: Pyruvate => Acetyl-CoA. Pyruvate + CoA + NAD+ <=> Acetyl-CoA + CO2 + NADH + H+ (R00209, EC 1.2.1.104). Catalysed by dihydrolipoyl dehydrogenase: Plut_0784. Alternatively: 2 Reduced ferredoxin + Acetyl-CoA + CO2 + 2 H+ <=> 2 Oxidized ferredoxin + Pyruvate + CoA (R01196, EC 1.2.7.1, 1.2.7.11). Catalysed by 2-oxoglutarate/2-oxoacid ferredoxin oxidoreductase subunit alpha: Plut_1072, Plut_1954; 2-oxoglutarate/2-oxoacid ferredoxin oxidoreductase subunit beta: Plut_1073, Plut_1955; pyruvate-ferredoxin/flavodoxin oxidoreductase: Plut_1617. Alternatively: Pyruvate + CoA + Oxidized flavodoxin <=> Acetyl-CoA + CO2 + Reduced flavodoxin (R10866, EC 1.2.8.1). Catalysed by pyruvate-ferredoxin/flavodoxin oxidoreductase: Plut_1617.
(4) Enzyme N6-(dihydrolipoyl)lysine <=> Enzyme N6-(lipoyl)lysine. Enzyme N6-(dihydrolipoyl)lysine + NAD+ <=> Enzyme N6-(lipoyl)lysine + NADH + H+ (R07618, EC 1.8.1.4). Catalysed by dihydrolipoyl dehydrogenase: Plut_0784.

## Phosphate acetyltransferase-acetate kinase pathway, acetyl-CoA => acetate (module M00579, complete in this genome)
(1) Acetyl-CoA <=> Acetyl phosphate. Acetyl-CoA + Orthophosphate <=> CoA + Acetyl phosphate (R00230, EC 2.3.1.8). Catalysed by phosphate acetyltransferase: Plut_1074.
(2) Acetyl phosphate <=> Acetate. ATP + Acetate <=> ADP + Acetyl phosphate (R00315, EC 2.7.2.1). Catalysed by acetate kinase: Plut_1523.

## CAM (Crassulacean acid metabolism), dark (module M00168, complete in this genome)
(1) Phosphoenolpyruvate + CO2 => Oxaloacetate. Orthophosphate + Oxaloacetate <=> H2O + Phosphoenolpyruvate + CO2 (R00345, EC 4.1.1.31). Catalysed by phosphoenolpyruvate carboxylase: Plut_1629.
(2) Oxaloacetate <=> (S)-Malate. (S)-Malate + NAD+ <=> Oxaloacetate + NADH + H+ (R00342, EC 1.1.1.37). Catalysed by malate dehydrogenase: Plut_1510.

## Further reactions
  Pyruvate <=> Phosphoenolpyruvate. ATP + Pyruvate + Orthophosphate <=> AMP + Phosphoenolpyruvate + Diphosphate (R00206, EC 2.7.9.1). Catalysed by pyruvate, orthophosphate dikinase: Plut_1661.
  Acetate <=> Acetyl adenylate. ATP + Acetate <=> Diphosphate + Acetyl adenylate (R00316, EC 6.2.1.1). Catalysed by acetyl-CoA synthetase: Plut_1637.
  Acetyl adenylate <=> Acetyl-CoA. Acetyl adenylate + CoA <=> AMP + Acetyl-CoA (R00236, EC 6.2.1.1). Catalysed by acetyl-CoA synthetase: Plut_1637.
  Acetyl-CoA => (R)-2-Hydroxybutane-1,2,4-tricarboxylate. Acetyl-CoA + H2O + 2-Oxoglutarate <=> (R)-2-Hydroxybutane-1,2,4-tricarboxylate + CoA (R00271, EC 2.3.3.14). Catalysed by homocitrate synthase NifV: Plut_1526.
  (S)-Malate <=> Pyruvate. (S)-Malate + NAD+ <=> Pyruvate + CO2 + NADH + H+ (R00214, EC 1.1.1.38). Catalysed by malate dehydrogenase (oxaloacetate-decarboxylating): Plut_0896.
  Pyruvate => Oxaloacetate. ATP + Pyruvate + HCO3- <=> ADP + Orthophosphate + Oxaloacetate (R00344, EC 6.4.1.1). Catalysed by pyruvate carboxylase subunit B: Plut_1267.
  Acetyl-CoA => Malonyl-CoA. ATP + Acetyl-CoA + HCO3- <=> ADP + Orthophosphate + Malonyl-CoA (R00742, EC 6.4.1.2). Catalysed by acetyl-CoA carboxylase, biotin carboxylase subunit: Plut_1960; acetyl-CoA carboxylase carboxyl transferase subunit alpha: Plut_1956; acetyl-CoA carboxylase carboxyl transferase subunit beta: Plut_0363; acetyl-CoA carboxylase biotin carboxyl carrier protein: Plut_1959.
  Acetyl-CoA => alpha-Isopropylmalate. alpha-Isopropylmalate + CoA <=> Acetyl-CoA + 3-Methyl-2-oxobutanoic acid + H2O (R01213, EC 2.3.3.13). Catalysed by 2-isopropylmalate synthase: Plut_0138, Plut_0599, Plut_0602.
  (R)-Lactate => Pyruvate. (R)-Lactate + 2 Ferricytochrome c <=> Pyruvate + 2 Ferrocytochrome c + 2 H+ (R00197, EC 1.1.2.4). Catalysed by D-lactate dehydrogenase (cytochrome): Plut_0570.
  Oxaloacetate <=> Phosphoenolpyruvate. GTP + Oxaloacetate <=> GDP + Phosphoenolpyruvate + CO2 (R00431, EC 4.1.1.32). Catalysed by phosphoenolpyruvate carboxykinase (GTP): Plut_0023.
  Oxaloacetate <=> Phosphoenolpyruvate. ITP + Oxaloacetate <=> IDP + Phosphoenolpyruvate + CO2 (R00726, EC 4.1.1.32). Catalysed by phosphoenolpyruvate carboxykinase (GTP): Plut_0023.
  Oxaloacetate => Pyruvate. Oxaloacetate + 2 Sodium cation <=> Pyruvate + CO2 + 2 Sodium cation (R12212, EC 7.2.4.2). Catalysed by oxaloacetate decarboxylase (Na+ extruding) subunit gamma: Plut_1268; carboxybiotin decarboxylase: Plut_1266, Plut_1434.
  (S)-Malate <=> Fumarate. (S)-Malate <=> Fumarate + H2O (R01082, EC 4.2.1.2). Catalysed by fumarate hydratase, class I: Plut_1269.
  Acetaldehyde <=> Acetate. Acetaldehyde + NAD+ + H2O <=> Acetate + NADH + H+ (R00710, EC 1.2.1.3). Catalysed by aldehyde dehydrogenase (NAD+): Plut_0300.

## Modules complete in this genome
  Phosphate acetyltransferase-acetate kinase pathway, acetyl-CoA => acetate (M00579)
  CAM (Crassulacean acid metabolism), dark (M00168)
  Pyruvate oxidation, pyruvate => acetyl-CoA (M00307)
